Organism: Brevibacillus parabrevis. Proteins placed by automatic annotation (unreviewed entries).

Sub-pathway: phosphatidylethanolamine from CDP-diacylglycerol
Step 2 of 2: phosphatidylserine decarboxylase (EC 4.1.1.65). Genes: psd (BPA01_27880, A0A4Y3PPC2)
  a 1,2-diacyl-sn-glycero-3-phospho-L-serine + H(+) = a 1,2-diacyl-sn-glycero-3-phosphoethanolamine + CO2 [RHEA:20828]

Pathway: phosphatidylethanolamine biosynthesis (phospholipid metabolism) in Brevibacillus parabrevis.
